A KEGG organism pathway
Organism: Emergencia sp. JLR.KK010 (Prokaryotes > Bacteria > Clostridia > Emergencia)
Genes are placed on KEGG's reference pathway by orthology. The organism may not use every step.
Only part of this genome's gene assignments is listed here.

## Reactions
* Acetoacetyl-CoA => Acetyl-CoA. 2 Acetyl-CoA <=> CoA + Acetoacetyl-CoA (R00238, EC 2.3.1.9). Catalysed by acetyl-CoA C-acetyltransferase: V1225_03965.

This pathway is Tryptophan metabolism - Emergencia sp. JLR.KK010.
KEGG pathway emj00380
Class: Metabolism > Amino acid metabolism
